UDP-alpha-D-glucuronate biosynthesis in Anoxybacillus pushchinoensis

Class: Nucleotide-sugar biosynthesis. Proteins placed by automatic annotation (unreviewed entries).

Sub-pathway: UDP-alpha-D-glucuronate from UDP-alpha-D-glucose
Step 1 of 1: UDP-glucose 6-dehydrogenase (EC 1.1.1.22). Genes: SAMN05216169_101257 (A0A1I0T2Z0), SAMN05216169_10509 (A0A1I0TVW6), SAMN05216169_10698 (A0A1I0U1W2)
  UDP-alpha-D-glucose + 2 NAD(+) + H2O = UDP-alpha-D-glucuronate + 2 NADH + 3 H(+) [RHEA:23596]
